One subsystem of EMBL GEMs Spirosoma aerolatum KACC 17939, a genome-scale metabolic model of Spirosoma aerolatum KACC 17939: 13 reactions and 12 genes.
The model file names no subsystems; reactions are grouped by the subsystem or pathway that their identifiers have in BiGG, VMH, KEGG or MetaCyc, so a group may be only a fragment of its pathway.

- 2-Amino-4-hydroxy-6-(erythro-1,2,3-trihydroxypropyl)dihydropteridine triphosphate + 3 H2O -> Dihydroneopterin + 2 H+ + 3 Phosphate in the cytosol. Alkaline phosphatase  Dihydroneopterin (EC 3.1.3.1), encoded by WP_080054217.1.
- Glycolaldehyde + H2O + Nicotinamide adenine dinucleotide -> Glycolate + 2 H+ + Nicotinamide adenine dinucleotide - reduced in the cytosol. Glycolaldehyde dehydrogenase (EC 1.2.1.21), encoded by WP_080054482.1 or WP_080056246.1.
- ATP + 2 Amino 4 hydroxy 6 hydroxymethyl 7 8 dihydropteridine -> AMP + H+ + 2 Amino 4 hydroxy 6 hydroxymethyl 7 8 dihydropteridine diphosphate in the cytosol. 2-amino-4-hydroxy-6-hydroxymethyldihydropteridine diphosphokinase, encoded by WP_080058224.1.
- 4-Aminobenzoate + 2 Amino 4 hydroxy 6 hydroxymethyl 7 8 dihydropteridine diphosphate -> Dihydropteroate + Diphosphate in the cytosol. Dihydropteroate synthase (EC 2.5.1.15), encoded by WP_080056446.1 or WP_080058224.1.
- 5,10-Methylenetetrahydrofolate + Nicotinamide adenine dinucleotide phosphate <-> 5,10-Methenyltetrahydrofolate + Nicotinamide adenine dinucleotide phosphate - reduced in the cytosol. Methylenetetrahydrofolate dehydrogenase (NADP) (EC 1.5.1.5), encoded by WP_080055696.1.
- H2O + 5,10-Methenyltetrahydrofolate <-> 10-Formyltetrahydrofolate + H+ in the cytosol. Methenyltetrahydrofolate cyclohydrolase (EC 3.5.4.9), encoded by WP_080055696.1.
- 10-Formyltetrahydrofolate + H2O -> Formate + H+ + 5,6,7,8-Tetrahydrofolate in the cytosol. Formyltetrahydrofolate deformylase (EC 3.5.1.10), encoded by WP_080053982.1.
- H2O + 5,10-Methenyltetrahydrofolate -> 5-Formyltetrahydrofolate + H+ in the cytosol. Tetrahydrofolate aminomethyltransferase (EC 2.1.2.10), encoded by WP_080059067.1.
- 5-Formyltetrahydrofolate + H+ -> H2O + 5,10-Methenyltetrahydrofolate in the cytosol. Aminomethyltransferase (EC 2.1.2.10), encoded by WP_080053907.1.
- 2 H+ + 5,10-Methylenetetrahydrofolate + Nicotinamide adenine dinucleotide - reduced -> 5-Methyltetrahydrofolate + Nicotinamide adenine dinucleotide in the cytosol. 5,10-methylenetetrahydrofolate reductase (NADH) (EC 1.5.1.20), encoded by WP_080055295.1.
- 2 H+ + 5,10-Methylenetetrahydrofolate + Nicotinamide adenine dinucleotide phosphate - reduced -> 5-Methyltetrahydrofolate + Nicotinamide adenine dinucleotide phosphate in the cytosol. 5 10 methylenetetrahydrofolatereductase  NADPH (EC 1.5.1.20), encoded by WP_080056342.1.
- 7,8-Dihydrofolate + Nicotinamide adenine dinucleotide phosphate <-> Nicotinamide adenine dinucleotide phosphate - reduced + Folate in the cytosol. Dihydrofolate reductase, encoded by WP_080057573.1.
- Nicotinamide adenine dinucleotide phosphate - reduced + Folate -> 7,8-Dihydrofolate + Nicotinamide adenine dinucleotide phosphate in the cytosol. Folate reductase (EC 1.5.1.3), encoded by WP_080057573.1.

Genes: WP_080054217.1, WP_080057573.1, WP_080056446.1, WP_080058224.1, WP_080053907.1, WP_080053982.1, WP_080054482.1, WP_080056246.1, WP_080055696.1, WP_080055295.1, WP_080056342.1, WP_080059067.1

Subsystem: Folate Metabolism